A KEGG organism pathway
Organism: Parasphingorhabdus cellanae (Prokaryotes > Bacteria > Alphaproteobacteria > Parasphingorhabdus)
The steps and any description are KEGG's general ones. This genome's genes are matched to them by orthology.
Only part of this genome's gene assignments is listed here.

Reactions
* Cyclohexane-1-carboxylate => trans-4-Hydroxycyclohexanecarboxylate. Cyclohexane-1-carboxylate + 2 Reduced ferredoxin + Oxygen + 2 H+ <=> trans-4-Hydroxycyclohexanecarboxylate + 2 Oxidized ferredoxin + H2O (R13327, EC 1.14.15.40). Catalysed by 3-phenylpropionate/trans-cinnamate dioxygenase ferredoxin reductase component: J4G78_02355.
* 2-Hydroxy-2,4-pentadienoate => 4-Hydroxy-2-oxopentanoate. 2-Hydroxy-2,4-pentadienoate + H2O <=> 4-Hydroxy-2-oxopentanoate (R02601, EC 4.2.1.80). Catalysed by 2-keto-4-pentenoate hydratase: J4G78_09000.
* 3-Oxoadipyl-CoA => Succinyl-CoA + Acetyl-CoA. Succinyl-CoA + Acetyl-CoA <=> CoA + 3-Oxoadipyl-CoA (R00829, EC 2.3.1.16). Catalysed by acetyl-CoA acyltransferase: J4G78_09795, J4G78_13655, J4G78_16470.
* 2-Carboxy-2,5-dihydro-5-oxofuran-2-acetate <=> 2-Oxo-2,3-dihydrofuran-5-acetate. 2-Carboxy-2,5-dihydro-5-oxofuran-2-acetate <=> 2-Oxo-2,3-dihydrofuran-5-acetate + CO2 (R03470, EC 4.1.1.44). Catalysed by 4-carboxymuconolactone decarboxylase: J4G78_05665, J4G78_06995.
* Pimeloyl-CoA => 6-Carboxyhex-2-enoyl-CoA. Pimeloyl-CoA + NAD+ <=> 6-Carboxyhex-2-enoyl-CoA + NADH + H+ (R05311, EC 1.3.1.62). Catalysed by pimeloyl-CoA dehydrogenase large subunit: J4G78_12825; pimeloyl-CoA dehydrogenase small subunit: J4G78_12830.
* 3-Hydroxypimeloyl-CoA => 3-Oxopimeloyl-CoA. 3-Hydroxypimeloyl-CoA + NAD+ <=> 3-Oxopimeloyl-CoA + NADH + H+ (R05305, EC 1.1.1.35). Catalysed by 3-hydroxyacyl-CoA dehydrogenase / enoyl-CoA hydratase / 3-hydroxybutyryl-CoA epimerase: J4G78_10625; 3-hydroxyacyl-CoA dehydrogenase: J4G78_16455.
* 3-Oxopimeloyl-CoA => Glutaryl-CoA. 3-Oxopimeloyl-CoA + CoA <=> Glutaryl-CoA + Acetyl-CoA (R05586, EC 2.3.1.16). Catalysed by acetyl-CoA acyltransferase: J4G78_09795, J4G78_13655, J4G78_16470.
* Crotonoyl-CoA => (S)-3-Hydroxybutanoyl-CoA. (S)-3-Hydroxybutanoyl-CoA <=> Crotonoyl-CoA + H2O (R03026, EC 4.2.1.17). Catalysed by enoyl-CoA hydratase: J4G78_15530; 3-hydroxyacyl-CoA dehydrogenase / enoyl-CoA hydratase / 3-hydroxybutyryl-CoA epimerase: J4G78_10625.
* (S)-3-Hydroxybutanoyl-CoA => Acetoacetyl-CoA. (S)-3-Hydroxybutanoyl-CoA + NADP+ <=> Acetoacetyl-CoA + NADPH + H+ (R01976, EC 1.1.1.157). Catalysed by 3-hydroxybutyryl-CoA dehydrogenase: J4G78_14180.
* Acetoacetyl-CoA => Acetyl-CoA. 2 Acetyl-CoA <=> CoA + Acetoacetyl-CoA (R00238, EC 2.3.1.16, 2.3.1.9). Catalysed by acetyl-CoA C-acetyltransferase: J4G78_03030, J4G78_09765, J4G78_09795, J4G78_10620, J4G78_13655, J4G78_16470, J4G78_16475.

Name of this pathway: Benzoate degradation - Parasphingorhabdus cellanae
KEGG pathway parj00362
Class: Metabolism > Xenobiotics biodegradation and metabolism
